Organism: Brevundimonas vancanneytii. Proteins placed by automatic annotation (unreviewed entries).

Member: trehalose-phosphatase (EC 3.1.3.12). Genes: otsB (NCTC9239_02862, A0A4P1KF06)
  alpha,alpha-trehalose 6-phosphate + H2O = alpha,alpha-trehalose + phosphate [RHEA:23420]

Pathway: trehalose biosynthesis (glycan biosynthesis) in Brevundimonas vancanneytii.
